ecMitoYeast (mitoYeast-GEM): Glycerophospholipid metabolism (part 4 of 9)
Organism: Saccharomyces cerevisiae S288C
1018 reactions and 41 genes.

362. TAG lipase (1-16:0, 2-16:1, 3-16:1), lipid particle (arm) (arm_r_3265)
   triglyceride (1-16:0, 2-16:1, 3-16:1) + H2O → pmet_r_3265  (lipid particle)
   Genes: LDH1 or TGL4 or TGL3 or TGL5

363. TAG lipase (1-16:0, 2-16:1, 3-16:1), lipid particle (No1) (r_3265No1)
   2.2584e-05 holo_prot_P38139 [cytoplasm] + pmet_r_3265 [lipid particle] → H+ [lipid particle] + palmitoleate [lipid particle] + diglyceride (1-16:0, 2-16:1) [lipid particle]
   Genes: LDH1

364. TAG lipase (1-16:0, 2-16:1, 3-16:1), lipid particle (No2) (r_3265No2)
   2.2584e-05 holo_prot_P36165 [cytoplasm] + pmet_r_3265 [lipid particle] → H+ [lipid particle] + palmitoleate [lipid particle] + diglyceride (1-16:0, 2-16:1) [lipid particle]
   Genes: TGL4

365. TAG lipase (1-16:0, 2-16:1, 3-16:1), lipid particle (No3) (r_3265No3)
   2.2584e-05 holo_prot_P40308 [cytoplasm] + pmet_r_3265 [lipid particle] → H+ [lipid particle] + palmitoleate [lipid particle] + diglyceride (1-16:0, 2-16:1) [lipid particle]
   Genes: TGL3

366. TAG lipase (1-16:0, 2-16:1, 3-16:1), lipid particle (No4) (r_3265No4)
   2.2584e-05 holo_prot_Q12043 [cytoplasm] + pmet_r_3265 [lipid particle] → H+ [lipid particle] + palmitoleate [lipid particle] + diglyceride (1-16:0, 2-16:1) [lipid particle]
   Genes: TGL5

367. TAG lipase (1-16:0, 2-16:1, 3-18:0), lipid particle (arm) (arm_r_3266)
   triglyceride (1-16:0, 2-16:1, 3-18:0) + H2O → pmet_r_3266  (lipid particle)
   Genes: LDH1 or TGL4 or TGL3 or TGL5

368. TAG lipase (1-16:0, 2-16:1, 3-18:0), lipid particle (No1) (r_3266No1)
   2.2584e-05 holo_prot_P38139 [cytoplasm] + pmet_r_3266 [lipid particle] → H+ [lipid particle] + stearate [lipid particle] + diglyceride (1-16:0, 2-16:1) [lipid particle]
   Genes: LDH1

369. TAG lipase (1-16:0, 2-16:1, 3-18:0), lipid particle (No2) (r_3266No2)
   2.2584e-05 holo_prot_P36165 [cytoplasm] + pmet_r_3266 [lipid particle] → H+ [lipid particle] + stearate [lipid particle] + diglyceride (1-16:0, 2-16:1) [lipid particle]
   Genes: TGL4

370. TAG lipase (1-16:0, 2-16:1, 3-18:0), lipid particle (No3) (r_3266No3)
   2.2584e-05 holo_prot_P40308 [cytoplasm] + pmet_r_3266 [lipid particle] → H+ [lipid particle] + stearate [lipid particle] + diglyceride (1-16:0, 2-16:1) [lipid particle]
   Genes: TGL3

371. TAG lipase (1-16:0, 2-16:1, 3-18:0), lipid particle (No4) (r_3266No4)
   2.2584e-05 holo_prot_Q12043 [cytoplasm] + pmet_r_3266 [lipid particle] → H+ [lipid particle] + stearate [lipid particle] + diglyceride (1-16:0, 2-16:1) [lipid particle]
   Genes: TGL5

372. TAG lipase (1-16:0, 2-16:1, 3-18:1), lipid particle (arm) (arm_r_3267)
   triglyceride (1-16:0, 2-16:1, 3-18:1) + H2O → pmet_r_3267  (lipid particle)
   Genes: LDH1 or TGL4 or TGL3 or TGL5

373. TAG lipase (1-16:0, 2-16:1, 3-18:1), lipid particle (No1) (r_3267No1)
   2.2584e-05 holo_prot_P38139 [cytoplasm] + pmet_r_3267 [lipid particle] → H+ [lipid particle] + oleate [lipid particle] + diglyceride (1-16:0, 2-16:1) [lipid particle]
   Genes: LDH1

374. TAG lipase (1-16:0, 2-16:1, 3-18:1), lipid particle (No2) (r_3267No2)
   2.2584e-05 holo_prot_P36165 [cytoplasm] + pmet_r_3267 [lipid particle] → H+ [lipid particle] + oleate [lipid particle] + diglyceride (1-16:0, 2-16:1) [lipid particle]
   Genes: TGL4

375. TAG lipase (1-16:0, 2-16:1, 3-18:1), lipid particle (No3) (r_3267No3)
   2.2584e-05 holo_prot_P40308 [cytoplasm] + pmet_r_3267 [lipid particle] → H+ [lipid particle] + oleate [lipid particle] + diglyceride (1-16:0, 2-16:1) [lipid particle]
   Genes: TGL3

376. TAG lipase (1-16:0, 2-16:1, 3-18:1), lipid particle (No4) (r_3267No4)
   2.2584e-05 holo_prot_Q12043 [cytoplasm] + pmet_r_3267 [lipid particle] → H+ [lipid particle] + oleate [lipid particle] + diglyceride (1-16:0, 2-16:1) [lipid particle]
   Genes: TGL5

377. TAG lipase (1-16:1, 2-16:1, 3-16:0), lipid particle (arm) (arm_r_3268)
   triglyceride (1-16:1, 2-16:1, 3-16:0) + H2O → pmet_r_3268  (lipid particle)
   Genes: LDH1 or TGL4 or TGL3 or TGL5

378. TAG lipase (1-16:1, 2-16:1, 3-16:0), lipid particle (No1) (r_3268No1)
   2.2584e-05 holo_prot_P38139 [cytoplasm] + pmet_r_3268 [lipid particle] → H+ [lipid particle] + palmitate [lipid particle] + diglyceride (1-16:1, 2-16:1) [lipid particle]
   Genes: LDH1

379. TAG lipase (1-16:1, 2-16:1, 3-16:0), lipid particle (No2) (r_3268No2)
   2.2584e-05 holo_prot_P36165 [cytoplasm] + pmet_r_3268 [lipid particle] → H+ [lipid particle] + palmitate [lipid particle] + diglyceride (1-16:1, 2-16:1) [lipid particle]
   Genes: TGL4

380. TAG lipase (1-16:1, 2-16:1, 3-16:0), lipid particle (No3) (r_3268No3)
   2.2584e-05 holo_prot_P40308 [cytoplasm] + pmet_r_3268 [lipid particle] → H+ [lipid particle] + palmitate [lipid particle] + diglyceride (1-16:1, 2-16:1) [lipid particle]
   Genes: TGL3

381. TAG lipase (1-16:1, 2-16:1, 3-16:0), lipid particle (No4) (r_3268No4)
   2.2584e-05 holo_prot_Q12043 [cytoplasm] + pmet_r_3268 [lipid particle] → H+ [lipid particle] + palmitate [lipid particle] + diglyceride (1-16:1, 2-16:1) [lipid particle]
   Genes: TGL5

382. TAG lipase (1-16:1, 2-16:1, 3-16:1), lipid particle (arm) (arm_r_3269)
   triglyceride (1-16:1, 2-16:1, 3-16:1) + H2O → pmet_r_3269  (lipid particle)
   Genes: LDH1 or TGL4 or TGL3 or TGL5

383. TAG lipase (1-16:1, 2-16:1, 3-16:1), lipid particle (No1) (r_3269No1)
   2.2584e-05 holo_prot_P38139 [cytoplasm] + pmet_r_3269 [lipid particle] → H+ [lipid particle] + palmitoleate [lipid particle] + diglyceride (1-16:1, 2-16:1) [lipid particle]
   Genes: LDH1

384. TAG lipase (1-16:1, 2-16:1, 3-16:1), lipid particle (No2) (r_3269No2)
   2.2584e-05 holo_prot_P36165 [cytoplasm] + pmet_r_3269 [lipid particle] → H+ [lipid particle] + palmitoleate [lipid particle] + diglyceride (1-16:1, 2-16:1) [lipid particle]
   Genes: TGL4

385. TAG lipase (1-16:1, 2-16:1, 3-16:1), lipid particle (No3) (r_3269No3)
   2.2584e-05 holo_prot_P40308 [cytoplasm] + pmet_r_3269 [lipid particle] → H+ [lipid particle] + palmitoleate [lipid particle] + diglyceride (1-16:1, 2-16:1) [lipid particle]
   Genes: TGL3

386. TAG lipase (1-16:1, 2-16:1, 3-16:1), lipid particle (No4) (r_3269No4)
   2.2584e-05 holo_prot_Q12043 [cytoplasm] + pmet_r_3269 [lipid particle] → H+ [lipid particle] + palmitoleate [lipid particle] + diglyceride (1-16:1, 2-16:1) [lipid particle]
   Genes: TGL5

387. TAG lipase (1-16:1, 2-16:1, 3-18:0), lipid particle (arm) (arm_r_3270)
   triglyceride (1-16:1, 2-16:1, 3-18:0) + H2O → pmet_r_3270  (lipid particle)
   Genes: LDH1 or TGL4 or TGL3 or TGL5

388. TAG lipase (1-16:1, 2-16:1, 3-18:0), lipid particle (No1) (r_3270No1)
   2.2584e-05 holo_prot_P38139 [cytoplasm] + pmet_r_3270 [lipid particle] → H+ [lipid particle] + stearate [lipid particle] + diglyceride (1-16:1, 2-16:1) [lipid particle]
   Genes: LDH1

389. TAG lipase (1-16:1, 2-16:1, 3-18:0), lipid particle (No2) (r_3270No2)
   2.2584e-05 holo_prot_P36165 [cytoplasm] + pmet_r_3270 [lipid particle] → H+ [lipid particle] + stearate [lipid particle] + diglyceride (1-16:1, 2-16:1) [lipid particle]
   Genes: TGL4

390. TAG lipase (1-16:1, 2-16:1, 3-18:0), lipid particle (No3) (r_3270No3)
   2.2584e-05 holo_prot_P40308 [cytoplasm] + pmet_r_3270 [lipid particle] → H+ [lipid particle] + stearate [lipid particle] + diglyceride (1-16:1, 2-16:1) [lipid particle]
   Genes: TGL3

391. TAG lipase (1-16:1, 2-16:1, 3-18:0), lipid particle (No4) (r_3270No4)
   2.2584e-05 holo_prot_Q12043 [cytoplasm] + pmet_r_3270 [lipid particle] → H+ [lipid particle] + stearate [lipid particle] + diglyceride (1-16:1, 2-16:1) [lipid particle]
   Genes: TGL5

392. TAG lipase (1-16:1, 2-16:1, 3-18:1), lipid particle (arm) (arm_r_3271)
   triglyceride (1-16:1, 2-16:1, 3-18:1) + H2O → pmet_r_3271  (lipid particle)
   Genes: LDH1 or TGL4 or TGL3 or TGL5

393. TAG lipase (1-16:1, 2-16:1, 3-18:1), lipid particle (No1) (r_3271No1)
   2.2584e-05 holo_prot_P38139 [cytoplasm] + pmet_r_3271 [lipid particle] → H+ [lipid particle] + oleate [lipid particle] + diglyceride (1-16:1, 2-16:1) [lipid particle]
   Genes: LDH1

394. TAG lipase (1-16:1, 2-16:1, 3-18:1), lipid particle (No2) (r_3271No2)
   2.2584e-05 holo_prot_P36165 [cytoplasm] + pmet_r_3271 [lipid particle] → H+ [lipid particle] + oleate [lipid particle] + diglyceride (1-16:1, 2-16:1) [lipid particle]
   Genes: TGL4

395. TAG lipase (1-16:1, 2-16:1, 3-18:1), lipid particle (No3) (r_3271No3)
   2.2584e-05 holo_prot_P40308 [cytoplasm] + pmet_r_3271 [lipid particle] → H+ [lipid particle] + oleate [lipid particle] + diglyceride (1-16:1, 2-16:1) [lipid particle]
   Genes: TGL3

396. TAG lipase (1-16:1, 2-16:1, 3-18:1), lipid particle (No4) (r_3271No4)
   2.2584e-05 holo_prot_Q12043 [cytoplasm] + pmet_r_3271 [lipid particle] → H+ [lipid particle] + oleate [lipid particle] + diglyceride (1-16:1, 2-16:1) [lipid particle]
   Genes: TGL5

397. TAG lipase (1-18:0, 2-16:1, 3-16:0), lipid particle (arm) (arm_r_3272)
   triglyceride (1-18:0, 2-16:1, 3-16:0) + H2O → pmet_r_3272  (lipid particle)
   Genes: LDH1 or TGL4 or TGL3 or TGL5

398. TAG lipase (1-18:0, 2-16:1, 3-16:0), lipid particle (No1) (r_3272No1)
   2.2584e-05 holo_prot_P38139 [cytoplasm] + pmet_r_3272 [lipid particle] → H+ [lipid particle] + palmitate [lipid particle] + diglyceride (1-18:0, 2-16:1) [lipid particle]
   Genes: LDH1

399. TAG lipase (1-18:0, 2-16:1, 3-16:0), lipid particle (No2) (r_3272No2)
   2.2584e-05 holo_prot_P36165 [cytoplasm] + pmet_r_3272 [lipid particle] → H+ [lipid particle] + palmitate [lipid particle] + diglyceride (1-18:0, 2-16:1) [lipid particle]
   Genes: TGL4

400. TAG lipase (1-18:0, 2-16:1, 3-16:0), lipid particle (No3) (r_3272No3)
   2.2584e-05 holo_prot_P40308 [cytoplasm] + pmet_r_3272 [lipid particle] → H+ [lipid particle] + palmitate [lipid particle] + diglyceride (1-18:0, 2-16:1) [lipid particle]
   Genes: TGL3

401. TAG lipase (1-18:0, 2-16:1, 3-16:0), lipid particle (No4) (r_3272No4)
   2.2584e-05 holo_prot_Q12043 [cytoplasm] + pmet_r_3272 [lipid particle] → H+ [lipid particle] + palmitate [lipid particle] + diglyceride (1-18:0, 2-16:1) [lipid particle]
   Genes: TGL5

402. TAG lipase (1-18:0, 2-16:1, 3-16:1), lipid particle (arm) (arm_r_3273)
   triglyceride (1-18:0, 2-16:1, 3-16:1) + H2O → pmet_r_3273  (lipid particle)
   Genes: LDH1 or TGL4 or TGL3 or TGL5

403. TAG lipase (1-18:0, 2-16:1, 3-16:1), lipid particle (No1) (r_3273No1)
   2.2584e-05 holo_prot_P38139 [cytoplasm] + pmet_r_3273 [lipid particle] → H+ [lipid particle] + palmitoleate [lipid particle] + diglyceride (1-18:0, 2-16:1) [lipid particle]
   Genes: LDH1

404. TAG lipase (1-18:0, 2-16:1, 3-16:1), lipid particle (No2) (r_3273No2)
   2.2584e-05 holo_prot_P36165 [cytoplasm] + pmet_r_3273 [lipid particle] → H+ [lipid particle] + palmitoleate [lipid particle] + diglyceride (1-18:0, 2-16:1) [lipid particle]
   Genes: TGL4

405. TAG lipase (1-18:0, 2-16:1, 3-16:1), lipid particle (No3) (r_3273No3)
   2.2584e-05 holo_prot_P40308 [cytoplasm] + pmet_r_3273 [lipid particle] → H+ [lipid particle] + palmitoleate [lipid particle] + diglyceride (1-18:0, 2-16:1) [lipid particle]
   Genes: TGL3

406. TAG lipase (1-18:0, 2-16:1, 3-16:1), lipid particle (No4) (r_3273No4)
   2.2584e-05 holo_prot_Q12043 [cytoplasm] + pmet_r_3273 [lipid particle] → H+ [lipid particle] + palmitoleate [lipid particle] + diglyceride (1-18:0, 2-16:1) [lipid particle]
   Genes: TGL5

407. TAG lipase (1-18:0, 2-16:1, 3-18:0), lipid particle (arm) (arm_r_3274)
   triglyceride (1-18:0, 2-16:1, 3-18:0) + H2O → pmet_r_3274  (lipid particle)
   Genes: LDH1 or TGL4 or TGL3 or TGL5

408. TAG lipase (1-18:0, 2-16:1, 3-18:0), lipid particle (No1) (r_3274No1)
   2.2584e-05 holo_prot_P38139 [cytoplasm] + pmet_r_3274 [lipid particle] → H+ [lipid particle] + stearate [lipid particle] + diglyceride (1-18:0, 2-16:1) [lipid particle]
   Genes: LDH1

409. TAG lipase (1-18:0, 2-16:1, 3-18:0), lipid particle (No2) (r_3274No2)
   2.2584e-05 holo_prot_P36165 [cytoplasm] + pmet_r_3274 [lipid particle] → H+ [lipid particle] + stearate [lipid particle] + diglyceride (1-18:0, 2-16:1) [lipid particle]
   Genes: TGL4

410. TAG lipase (1-18:0, 2-16:1, 3-18:0), lipid particle (No3) (r_3274No3)
   2.2584e-05 holo_prot_P40308 [cytoplasm] + pmet_r_3274 [lipid particle] → H+ [lipid particle] + stearate [lipid particle] + diglyceride (1-18:0, 2-16:1) [lipid particle]
   Genes: TGL3

411. TAG lipase (1-18:0, 2-16:1, 3-18:0), lipid particle (No4) (r_3274No4)
   2.2584e-05 holo_prot_Q12043 [cytoplasm] + pmet_r_3274 [lipid particle] → H+ [lipid particle] + stearate [lipid particle] + diglyceride (1-18:0, 2-16:1) [lipid particle]
   Genes: TGL5

412. TAG lipase (1-18:0, 2-16:1, 3-18:1), lipid particle (arm) (arm_r_3275)
   triglyceride (1-18:0, 2-16:1, 3-18:1) + H2O → pmet_r_3275  (lipid particle)
   Genes: LDH1 or TGL4 or TGL3 or TGL5

413. TAG lipase (1-18:0, 2-16:1, 3-18:1), lipid particle (No1) (r_3275No1)
   2.2584e-05 holo_prot_P38139 [cytoplasm] + pmet_r_3275 [lipid particle] → H+ [lipid particle] + oleate [lipid particle] + diglyceride (1-18:0, 2-16:1) [lipid particle]
   Genes: LDH1

414. TAG lipase (1-18:0, 2-16:1, 3-18:1), lipid particle (No2) (r_3275No2)
   2.2584e-05 holo_prot_P36165 [cytoplasm] + pmet_r_3275 [lipid particle] → H+ [lipid particle] + oleate [lipid particle] + diglyceride (1-18:0, 2-16:1) [lipid particle]
   Genes: TGL4

415. TAG lipase (1-18:0, 2-16:1, 3-18:1), lipid particle (No3) (r_3275No3)
   2.2584e-05 holo_prot_P40308 [cytoplasm] + pmet_r_3275 [lipid particle] → H+ [lipid particle] + oleate [lipid particle] + diglyceride (1-18:0, 2-16:1) [lipid particle]
   Genes: TGL3

416. TAG lipase (1-18:0, 2-16:1, 3-18:1), lipid particle (No4) (r_3275No4)
   2.2584e-05 holo_prot_Q12043 [cytoplasm] + pmet_r_3275 [lipid particle] → H+ [lipid particle] + oleate [lipid particle] + diglyceride (1-18:0, 2-16:1) [lipid particle]
   Genes: TGL5

417. TAG lipase (1-18:1, 2-16:1, 3-16:0), lipid particle (arm) (arm_r_3276)
   triglyceride (1-18:1, 2-16:1, 3-16:0) + H2O → pmet_r_3276  (lipid particle)
   Genes: LDH1 or TGL4 or TGL3 or TGL5

418. TAG lipase (1-18:1, 2-16:1, 3-16:0), lipid particle (No1) (r_3276No1)
   2.2584e-05 holo_prot_P38139 [cytoplasm] + pmet_r_3276 [lipid particle] → H+ [lipid particle] + palmitate [lipid particle] + diglyceride (1-18:1, 2-16:1) [lipid particle]
   Genes: LDH1

419. TAG lipase (1-18:1, 2-16:1, 3-16:0), lipid particle (No2) (r_3276No2)
   2.2584e-05 holo_prot_P36165 [cytoplasm] + pmet_r_3276 [lipid particle] → H+ [lipid particle] + palmitate [lipid particle] + diglyceride (1-18:1, 2-16:1) [lipid particle]
   Genes: TGL4

420. TAG lipase (1-18:1, 2-16:1, 3-16:0), lipid particle (No3) (r_3276No3)
   2.2584e-05 holo_prot_P40308 [cytoplasm] + pmet_r_3276 [lipid particle] → H+ [lipid particle] + palmitate [lipid particle] + diglyceride (1-18:1, 2-16:1) [lipid particle]
   Genes: TGL3

421. TAG lipase (1-18:1, 2-16:1, 3-16:0), lipid particle (No4) (r_3276No4)
   2.2584e-05 holo_prot_Q12043 [cytoplasm] + pmet_r_3276 [lipid particle] → H+ [lipid particle] + palmitate [lipid particle] + diglyceride (1-18:1, 2-16:1) [lipid particle]
   Genes: TGL5

422. TAG lipase (1-18:1, 2-16:1, 3-16:1), lipid particle (arm) (arm_r_3277)
   triglyceride (1-18:1, 2-16:1, 3-16:1) + H2O → pmet_r_3277  (lipid particle)
   Genes: LDH1 or TGL4 or TGL3 or TGL5

423. TAG lipase (1-18:1, 2-16:1, 3-16:1), lipid particle (No1) (r_3277No1)
   2.2584e-05 holo_prot_P38139 [cytoplasm] + pmet_r_3277 [lipid particle] → H+ [lipid particle] + palmitoleate [lipid particle] + diglyceride (1-18:1, 2-16:1) [lipid particle]
   Genes: LDH1

424. TAG lipase (1-18:1, 2-16:1, 3-16:1), lipid particle (No2) (r_3277No2)
   2.2584e-05 holo_prot_P36165 [cytoplasm] + pmet_r_3277 [lipid particle] → H+ [lipid particle] + palmitoleate [lipid particle] + diglyceride (1-18:1, 2-16:1) [lipid particle]
   Genes: TGL4

425. TAG lipase (1-18:1, 2-16:1, 3-16:1), lipid particle (No3) (r_3277No3)
   2.2584e-05 holo_prot_P40308 [cytoplasm] + pmet_r_3277 [lipid particle] → H+ [lipid particle] + palmitoleate [lipid particle] + diglyceride (1-18:1, 2-16:1) [lipid particle]
   Genes: TGL3

426. TAG lipase (1-18:1, 2-16:1, 3-16:1), lipid particle (No4) (r_3277No4)
   2.2584e-05 holo_prot_Q12043 [cytoplasm] + pmet_r_3277 [lipid particle] → H+ [lipid particle] + palmitoleate [lipid particle] + diglyceride (1-18:1, 2-16:1) [lipid particle]
   Genes: TGL5

427. TAG lipase (1-18:1, 2-16:1, 3-18:0), lipid particle (arm) (arm_r_3278)
   triglyceride (1-18:1, 2-16:1, 3-18:0) + H2O → pmet_r_3278  (lipid particle)
   Genes: LDH1 or TGL4 or TGL3 or TGL5

428. TAG lipase (1-18:1, 2-16:1, 3-18:0), lipid particle (No1) (r_3278No1)
   2.2584e-05 holo_prot_P38139 [cytoplasm] + pmet_r_3278 [lipid particle] → H+ [lipid particle] + stearate [lipid particle] + diglyceride (1-18:1, 2-16:1) [lipid particle]
   Genes: LDH1

429. TAG lipase (1-18:1, 2-16:1, 3-18:0), lipid particle (No2) (r_3278No2)
   2.2584e-05 holo_prot_P36165 [cytoplasm] + pmet_r_3278 [lipid particle] → H+ [lipid particle] + stearate [lipid particle] + diglyceride (1-18:1, 2-16:1) [lipid particle]
   Genes: TGL4

430. TAG lipase (1-18:1, 2-16:1, 3-18:0), lipid particle (No3) (r_3278No3)
   2.2584e-05 holo_prot_P40308 [cytoplasm] + pmet_r_3278 [lipid particle] → H+ [lipid particle] + stearate [lipid particle] + diglyceride (1-18:1, 2-16:1) [lipid particle]
   Genes: TGL3

431. TAG lipase (1-18:1, 2-16:1, 3-18:0), lipid particle (No4) (r_3278No4)
   2.2584e-05 holo_prot_Q12043 [cytoplasm] + pmet_r_3278 [lipid particle] → H+ [lipid particle] + stearate [lipid particle] + diglyceride (1-18:1, 2-16:1) [lipid particle]
   Genes: TGL5

432. TAG lipase (1-18:1, 2-16:1, 3-18:1), lipid particle (arm) (arm_r_3279)
   triglyceride (1-18:1, 2-16:1, 3-18:1) + H2O → pmet_r_3279  (lipid particle)
   Genes: LDH1 or TGL4 or TGL3 or TGL5

433. TAG lipase (1-18:1, 2-16:1, 3-18:1), lipid particle (No1) (r_3279No1)
   2.2584e-05 holo_prot_P38139 [cytoplasm] + pmet_r_3279 [lipid particle] → H+ [lipid particle] + oleate [lipid particle] + diglyceride (1-18:1, 2-16:1) [lipid particle]
   Genes: LDH1

434. TAG lipase (1-18:1, 2-16:1, 3-18:1), lipid particle (No2) (r_3279No2)
   2.2584e-05 holo_prot_P36165 [cytoplasm] + pmet_r_3279 [lipid particle] → H+ [lipid particle] + oleate [lipid particle] + diglyceride (1-18:1, 2-16:1) [lipid particle]
   Genes: TGL4

435. TAG lipase (1-18:1, 2-16:1, 3-18:1), lipid particle (No3) (r_3279No3)
   2.2584e-05 holo_prot_P40308 [cytoplasm] + pmet_r_3279 [lipid particle] → H+ [lipid particle] + oleate [lipid particle] + diglyceride (1-18:1, 2-16:1) [lipid particle]
   Genes: TGL3

436. TAG lipase (1-18:1, 2-16:1, 3-18:1), lipid particle (No4) (r_3279No4)
   2.2584e-05 holo_prot_Q12043 [cytoplasm] + pmet_r_3279 [lipid particle] → H+ [lipid particle] + oleate [lipid particle] + diglyceride (1-18:1, 2-16:1) [lipid particle]
   Genes: TGL5

437. TAG lipase (1-16:0, 2-18:1, 3-16:0), lipid particle (arm) (arm_r_3280)
   triglyceride (1-16:0, 2-18:1, 3-16:0) + H2O → pmet_r_3280  (lipid particle)
   Genes: LDH1 or TGL4 or TGL3 or TGL5

438. TAG lipase (1-16:0, 2-18:1, 3-16:0), lipid particle (No1) (r_3280No1)
   2.2584e-05 holo_prot_P38139 [cytoplasm] + pmet_r_3280 [lipid particle] → H+ [lipid particle] + palmitate [lipid particle] + diglyceride (1-16:0, 2-18:1) [lipid particle]
   Genes: LDH1

439. TAG lipase (1-16:0, 2-18:1, 3-16:0), lipid particle (No2) (r_3280No2)
   2.2584e-05 holo_prot_P36165 [cytoplasm] + pmet_r_3280 [lipid particle] → H+ [lipid particle] + palmitate [lipid particle] + diglyceride (1-16:0, 2-18:1) [lipid particle]
   Genes: TGL4

440. TAG lipase (1-16:0, 2-18:1, 3-16:0), lipid particle (No3) (r_3280No3)
   2.2584e-05 holo_prot_P40308 [cytoplasm] + pmet_r_3280 [lipid particle] → H+ [lipid particle] + palmitate [lipid particle] + diglyceride (1-16:0, 2-18:1) [lipid particle]
   Genes: TGL3

441. TAG lipase (1-16:0, 2-18:1, 3-16:0), lipid particle (No4) (r_3280No4)
   2.2584e-05 holo_prot_Q12043 [cytoplasm] + pmet_r_3280 [lipid particle] → H+ [lipid particle] + palmitate [lipid particle] + diglyceride (1-16:0, 2-18:1) [lipid particle]
   Genes: TGL5

442. TAG lipase (1-16:0, 2-18:1, 3-16:1), lipid particle (arm) (arm_r_3281)
   triglyceride (1-16:0, 2-18:1, 3-16:1) + H2O → pmet_r_3281  (lipid particle)
   Genes: LDH1 or TGL4 or TGL3 or TGL5

443. TAG lipase (1-16:0, 2-18:1, 3-16:1), lipid particle (No1) (r_3281No1)
   2.2584e-05 holo_prot_P38139 [cytoplasm] + pmet_r_3281 [lipid particle] → H+ [lipid particle] + palmitoleate [lipid particle] + diglyceride (1-16:0, 2-18:1) [lipid particle]
   Genes: LDH1

444. TAG lipase (1-16:0, 2-18:1, 3-16:1), lipid particle (No2) (r_3281No2)
   2.2584e-05 holo_prot_P36165 [cytoplasm] + pmet_r_3281 [lipid particle] → H+ [lipid particle] + palmitoleate [lipid particle] + diglyceride (1-16:0, 2-18:1) [lipid particle]
   Genes: TGL4

445. TAG lipase (1-16:0, 2-18:1, 3-16:1), lipid particle (No3) (r_3281No3)
   2.2584e-05 holo_prot_P40308 [cytoplasm] + pmet_r_3281 [lipid particle] → H+ [lipid particle] + palmitoleate [lipid particle] + diglyceride (1-16:0, 2-18:1) [lipid particle]
   Genes: TGL3

446. TAG lipase (1-16:0, 2-18:1, 3-16:1), lipid particle (No4) (r_3281No4)
   2.2584e-05 holo_prot_Q12043 [cytoplasm] + pmet_r_3281 [lipid particle] → H+ [lipid particle] + palmitoleate [lipid particle] + diglyceride (1-16:0, 2-18:1) [lipid particle]
   Genes: TGL5

447. TAG lipase (1-16:0, 2-18:1, 3-18:0), lipid particle (arm) (arm_r_3282)
   triglyceride (1-16:0, 2-18:1, 3-18:0) + H2O → pmet_r_3282  (lipid particle)
   Genes: LDH1 or TGL4 or TGL3 or TGL5

448. TAG lipase (1-16:0, 2-18:1, 3-18:0), lipid particle (No1) (r_3282No1)
   2.2584e-05 holo_prot_P38139 [cytoplasm] + pmet_r_3282 [lipid particle] → H+ [lipid particle] + stearate [lipid particle] + diglyceride (1-16:0, 2-18:1) [lipid particle]
   Genes: LDH1

449. TAG lipase (1-16:0, 2-18:1, 3-18:0), lipid particle (No2) (r_3282No2)
   2.2584e-05 holo_prot_P36165 [cytoplasm] + pmet_r_3282 [lipid particle] → H+ [lipid particle] + stearate [lipid particle] + diglyceride (1-16:0, 2-18:1) [lipid particle]
   Genes: TGL4

450. TAG lipase (1-16:0, 2-18:1, 3-18:0), lipid particle (No3) (r_3282No3)
   2.2584e-05 holo_prot_P40308 [cytoplasm] + pmet_r_3282 [lipid particle] → H+ [lipid particle] + stearate [lipid particle] + diglyceride (1-16:0, 2-18:1) [lipid particle]
   Genes: TGL3

451. TAG lipase (1-16:0, 2-18:1, 3-18:0), lipid particle (No4) (r_3282No4)
   2.2584e-05 holo_prot_Q12043 [cytoplasm] + pmet_r_3282 [lipid particle] → H+ [lipid particle] + stearate [lipid particle] + diglyceride (1-16:0, 2-18:1) [lipid particle]
   Genes: TGL5

452. TAG lipase (1-16:0, 2-18:1, 3-18:1), lipid particle (arm) (arm_r_3283)
   triglyceride (1-16:0, 2-18:1, 3-18:1) + H2O → pmet_r_3283  (lipid particle)
   Genes: LDH1 or TGL4 or TGL3 or TGL5

453. TAG lipase (1-16:0, 2-18:1, 3-18:1), lipid particle (No1) (r_3283No1)
   2.2584e-05 holo_prot_P38139 [cytoplasm] + pmet_r_3283 [lipid particle] → H+ [lipid particle] + oleate [lipid particle] + diglyceride (1-16:0, 2-18:1) [lipid particle]
   Genes: LDH1

454. TAG lipase (1-16:0, 2-18:1, 3-18:1), lipid particle (No2) (r_3283No2)
   2.2584e-05 holo_prot_P36165 [cytoplasm] + pmet_r_3283 [lipid particle] → H+ [lipid particle] + oleate [lipid particle] + diglyceride (1-16:0, 2-18:1) [lipid particle]
   Genes: TGL4

455. TAG lipase (1-16:0, 2-18:1, 3-18:1), lipid particle (No3) (r_3283No3)
   2.2584e-05 holo_prot_P40308 [cytoplasm] + pmet_r_3283 [lipid particle] → H+ [lipid particle] + oleate [lipid particle] + diglyceride (1-16:0, 2-18:1) [lipid particle]
   Genes: TGL3

456. TAG lipase (1-16:0, 2-18:1, 3-18:1), lipid particle (No4) (r_3283No4)
   2.2584e-05 holo_prot_Q12043 [cytoplasm] + pmet_r_3283 [lipid particle] → H+ [lipid particle] + oleate [lipid particle] + diglyceride (1-16:0, 2-18:1) [lipid particle]
   Genes: TGL5

457. TAG lipase (1-16:1, 2-18:1, 3-16:0), lipid particle (arm) (arm_r_3284)
   triglyceride (1-16:1, 2-18:1, 3-16:0) + H2O → pmet_r_3284  (lipid particle)
   Genes: LDH1 or TGL4 or TGL3 or TGL5

458. TAG lipase (1-16:1, 2-18:1, 3-16:0), lipid particle (No1) (r_3284No1)
   2.2584e-05 holo_prot_P38139 [cytoplasm] + pmet_r_3284 [lipid particle] → H+ [lipid particle] + palmitate [lipid particle] + diglyceride (1-16:1, 2-18:1) [lipid particle]
   Genes: LDH1

459. TAG lipase (1-16:1, 2-18:1, 3-16:0), lipid particle (No2) (r_3284No2)
   2.2584e-05 holo_prot_P36165 [cytoplasm] + pmet_r_3284 [lipid particle] → H+ [lipid particle] + palmitate [lipid particle] + diglyceride (1-16:1, 2-18:1) [lipid particle]
   Genes: TGL4

460. TAG lipase (1-16:1, 2-18:1, 3-16:0), lipid particle (No3) (r_3284No3)
   2.2584e-05 holo_prot_P40308 [cytoplasm] + pmet_r_3284 [lipid particle] → H+ [lipid particle] + palmitate [lipid particle] + diglyceride (1-16:1, 2-18:1) [lipid particle]
   Genes: TGL3

461. TAG lipase (1-16:1, 2-18:1, 3-16:0), lipid particle (No4) (r_3284No4)
   2.2584e-05 holo_prot_Q12043 [cytoplasm] + pmet_r_3284 [lipid particle] → H+ [lipid particle] + palmitate [lipid particle] + diglyceride (1-16:1, 2-18:1) [lipid particle]
   Genes: TGL5

462. TAG lipase (1-16:1, 2-18:1, 3-16:1), lipid particle (arm) (arm_r_3285)
   triglyceride (1-16:1, 2-18:1, 3-16:1) + H2O → pmet_r_3285  (lipid particle)
   Genes: LDH1 or TGL4 or TGL3 or TGL5

463. TAG lipase (1-16:1, 2-18:1, 3-16:1), lipid particle (No1) (r_3285No1)
   2.2584e-05 holo_prot_P38139 [cytoplasm] + pmet_r_3285 [lipid particle] → H+ [lipid particle] + palmitoleate [lipid particle] + diglyceride (1-16:1, 2-18:1) [lipid particle]
   Genes: LDH1

464. TAG lipase (1-16:1, 2-18:1, 3-16:1), lipid particle (No2) (r_3285No2)
   2.2584e-05 holo_prot_P36165 [cytoplasm] + pmet_r_3285 [lipid particle] → H+ [lipid particle] + palmitoleate [lipid particle] + diglyceride (1-16:1, 2-18:1) [lipid particle]
   Genes: TGL4

465. TAG lipase (1-16:1, 2-18:1, 3-16:1), lipid particle (No3) (r_3285No3)
   2.2584e-05 holo_prot_P40308 [cytoplasm] + pmet_r_3285 [lipid particle] → H+ [lipid particle] + palmitoleate [lipid particle] + diglyceride (1-16:1, 2-18:1) [lipid particle]
   Genes: TGL3

466. TAG lipase (1-16:1, 2-18:1, 3-16:1), lipid particle (No4) (r_3285No4)
   2.2584e-05 holo_prot_Q12043 [cytoplasm] + pmet_r_3285 [lipid particle] → H+ [lipid particle] + palmitoleate [lipid particle] + diglyceride (1-16:1, 2-18:1) [lipid particle]
   Genes: TGL5

467. TAG lipase (1-16:1, 2-18:1, 3-18:0), lipid particle (arm) (arm_r_3286)
   triglyceride (1-16:1, 2-18:1, 3-18:0) + H2O → pmet_r_3286  (lipid particle)
   Genes: LDH1 or TGL4 or TGL3 or TGL5

468. TAG lipase (1-16:1, 2-18:1, 3-18:0), lipid particle (No1) (r_3286No1)
   2.2584e-05 holo_prot_P38139 [cytoplasm] + pmet_r_3286 [lipid particle] → H+ [lipid particle] + stearate [lipid particle] + diglyceride (1-16:1, 2-18:1) [lipid particle]
   Genes: LDH1

469. TAG lipase (1-16:1, 2-18:1, 3-18:0), lipid particle (No2) (r_3286No2)
   2.2584e-05 holo_prot_P36165 [cytoplasm] + pmet_r_3286 [lipid particle] → H+ [lipid particle] + stearate [lipid particle] + diglyceride (1-16:1, 2-18:1) [lipid particle]
   Genes: TGL4

470. TAG lipase (1-16:1, 2-18:1, 3-18:0), lipid particle (No3) (r_3286No3)
   2.2584e-05 holo_prot_P40308 [cytoplasm] + pmet_r_3286 [lipid particle] → H+ [lipid particle] + stearate [lipid particle] + diglyceride (1-16:1, 2-18:1) [lipid particle]
   Genes: TGL3

471. TAG lipase (1-16:1, 2-18:1, 3-18:0), lipid particle (No4) (r_3286No4)
   2.2584e-05 holo_prot_Q12043 [cytoplasm] + pmet_r_3286 [lipid particle] → H+ [lipid particle] + stearate [lipid particle] + diglyceride (1-16:1, 2-18:1) [lipid particle]
   Genes: TGL5

472. TAG lipase (1-16:1, 2-18:1, 3-18:1), lipid particle (arm) (arm_r_3287)
   triglyceride (1-16:1, 2-18:1, 3-18:1) + H2O → pmet_r_3287  (lipid particle)
   Genes: LDH1 or TGL4 or TGL3 or TGL5

473. TAG lipase (1-16:1, 2-18:1, 3-18:1), lipid particle (No1) (r_3287No1)
   2.2584e-05 holo_prot_P38139 [cytoplasm] + pmet_r_3287 [lipid particle] → H+ [lipid particle] + oleate [lipid particle] + diglyceride (1-16:1, 2-18:1) [lipid particle]
   Genes: LDH1

474. TAG lipase (1-16:1, 2-18:1, 3-18:1), lipid particle (No2) (r_3287No2)
   2.2584e-05 holo_prot_P36165 [cytoplasm] + pmet_r_3287 [lipid particle] → H+ [lipid particle] + oleate [lipid particle] + diglyceride (1-16:1, 2-18:1) [lipid particle]
   Genes: TGL4

475. TAG lipase (1-16:1, 2-18:1, 3-18:1), lipid particle (No3) (r_3287No3)
   2.2584e-05 holo_prot_P40308 [cytoplasm] + pmet_r_3287 [lipid particle] → H+ [lipid particle] + oleate [lipid particle] + diglyceride (1-16:1, 2-18:1) [lipid particle]
   Genes: TGL3

476. TAG lipase (1-16:1, 2-18:1, 3-18:1), lipid particle (No4) (r_3287No4)
   2.2584e-05 holo_prot_Q12043 [cytoplasm] + pmet_r_3287 [lipid particle] → H+ [lipid particle] + oleate [lipid particle] + diglyceride (1-16:1, 2-18:1) [lipid particle]
   Genes: TGL5

477. TAG lipase (1-18:0, 2-18:1, 3-16:0), lipid particle (arm) (arm_r_3288)
   triglyceride (1-18:0, 2-18:1, 3-16:0) + H2O → pmet_r_3288  (lipid particle)
   Genes: LDH1 or TGL4 or TGL3 or TGL5

478. TAG lipase (1-18:0, 2-18:1, 3-16:0), lipid particle (No1) (r_3288No1)
   2.2584e-05 holo_prot_P38139 [cytoplasm] + pmet_r_3288 [lipid particle] → H+ [lipid particle] + palmitate [lipid particle] + diglyceride (1-18:0, 2-18:1) [lipid particle]
   Genes: LDH1

479. TAG lipase (1-18:0, 2-18:1, 3-16:0), lipid particle (No2) (r_3288No2)
   2.2584e-05 holo_prot_P36165 [cytoplasm] + pmet_r_3288 [lipid particle] → H+ [lipid particle] + palmitate [lipid particle] + diglyceride (1-18:0, 2-18:1) [lipid particle]
   Genes: TGL4

480. TAG lipase (1-18:0, 2-18:1, 3-16:0), lipid particle (No3) (r_3288No3)
   2.2584e-05 holo_prot_P40308 [cytoplasm] + pmet_r_3288 [lipid particle] → H+ [lipid particle] + palmitate [lipid particle] + diglyceride (1-18:0, 2-18:1) [lipid particle]
   Genes: TGL3

481. TAG lipase (1-18:0, 2-18:1, 3-16:0), lipid particle (No4) (r_3288No4)
   2.2584e-05 holo_prot_Q12043 [cytoplasm] + pmet_r_3288 [lipid particle] → H+ [lipid particle] + palmitate [lipid particle] + diglyceride (1-18:0, 2-18:1) [lipid particle]
   Genes: TGL5

482. TAG lipase (1-18:0, 2-18:1, 3-16:1), lipid particle (arm) (arm_r_3289)
   triglyceride (1-18:0, 2-18:1, 3-16:1) + H2O → pmet_r_3289  (lipid particle)
   Genes: LDH1 or TGL4 or TGL3 or TGL5

483. TAG lipase (1-18:0, 2-18:1, 3-16:1), lipid particle (No1) (r_3289No1)
   2.2584e-05 holo_prot_P38139 [cytoplasm] + pmet_r_3289 [lipid particle] → H+ [lipid particle] + palmitoleate [lipid particle] + diglyceride (1-18:0, 2-18:1) [lipid particle]
   Genes: LDH1

484. TAG lipase (1-18:0, 2-18:1, 3-16:1), lipid particle (No2) (r_3289No2)
   2.2584e-05 holo_prot_P36165 [cytoplasm] + pmet_r_3289 [lipid particle] → H+ [lipid particle] + palmitoleate [lipid particle] + diglyceride (1-18:0, 2-18:1) [lipid particle]
   Genes: TGL4

485. TAG lipase (1-18:0, 2-18:1, 3-16:1), lipid particle (No3) (r_3289No3)
   2.2584e-05 holo_prot_P40308 [cytoplasm] + pmet_r_3289 [lipid particle] → H+ [lipid particle] + palmitoleate [lipid particle] + diglyceride (1-18:0, 2-18:1) [lipid particle]
   Genes: TGL3

486. TAG lipase (1-18:0, 2-18:1, 3-16:1), lipid particle (No4) (r_3289No4)
   2.2584e-05 holo_prot_Q12043 [cytoplasm] + pmet_r_3289 [lipid particle] → H+ [lipid particle] + palmitoleate [lipid particle] + diglyceride (1-18:0, 2-18:1) [lipid particle]
   Genes: TGL5

487. TAG lipase (1-18:0, 2-18:1, 3-18:0), lipid particle (arm) (arm_r_3290)
   triglyceride (1-18:0, 2-18:1, 3-18:0) + H2O → pmet_r_3290  (lipid particle)
   Genes: LDH1 or TGL4 or TGL3 or TGL5

488. TAG lipase (1-18:0, 2-18:1, 3-18:0), lipid particle (No1) (r_3290No1)
   2.2584e-05 holo_prot_P38139 [cytoplasm] + pmet_r_3290 [lipid particle] → H+ [lipid particle] + stearate [lipid particle] + diglyceride (1-18:0, 2-18:1) [lipid particle]
   Genes: LDH1

489. TAG lipase (1-18:0, 2-18:1, 3-18:0), lipid particle (No2) (r_3290No2)
   2.2584e-05 holo_prot_P36165 [cytoplasm] + pmet_r_3290 [lipid particle] → H+ [lipid particle] + stearate [lipid particle] + diglyceride (1-18:0, 2-18:1) [lipid particle]
   Genes: TGL4

490. TAG lipase (1-18:0, 2-18:1, 3-18:0), lipid particle (No3) (r_3290No3)
   2.2584e-05 holo_prot_P40308 [cytoplasm] + pmet_r_3290 [lipid particle] → H+ [lipid particle] + stearate [lipid particle] + diglyceride (1-18:0, 2-18:1) [lipid particle]
   Genes: TGL3

491. TAG lipase (1-18:0, 2-18:1, 3-18:0), lipid particle (No4) (r_3290No4)
   2.2584e-05 holo_prot_Q12043 [cytoplasm] + pmet_r_3290 [lipid particle] → H+ [lipid particle] + stearate [lipid particle] + diglyceride (1-18:0, 2-18:1) [lipid particle]
   Genes: TGL5

492. TAG lipase (1-18:0, 2-18:1, 3-18:1), lipid particle (arm) (arm_r_3291)
   triglyceride (1-18:0, 2-18:1, 3-18:1) + H2O → pmet_r_3291  (lipid particle)
   Genes: LDH1 or TGL4 or TGL3 or TGL5

493. TAG lipase (1-18:0, 2-18:1, 3-18:1), lipid particle (No1) (r_3291No1)
   2.2584e-05 holo_prot_P38139 [cytoplasm] + pmet_r_3291 [lipid particle] → H+ [lipid particle] + oleate [lipid particle] + diglyceride (1-18:0, 2-18:1) [lipid particle]
   Genes: LDH1

494. TAG lipase (1-18:0, 2-18:1, 3-18:1), lipid particle (No2) (r_3291No2)
   2.2584e-05 holo_prot_P36165 [cytoplasm] + pmet_r_3291 [lipid particle] → H+ [lipid particle] + oleate [lipid particle] + diglyceride (1-18:0, 2-18:1) [lipid particle]
   Genes: TGL4

495. TAG lipase (1-18:0, 2-18:1, 3-18:1), lipid particle (No3) (r_3291No3)
   2.2584e-05 holo_prot_P40308 [cytoplasm] + pmet_r_3291 [lipid particle] → H+ [lipid particle] + oleate [lipid particle] + diglyceride (1-18:0, 2-18:1) [lipid particle]
   Genes: TGL3

496. TAG lipase (1-18:0, 2-18:1, 3-18:1), lipid particle (No4) (r_3291No4)
   2.2584e-05 holo_prot_Q12043 [cytoplasm] + pmet_r_3291 [lipid particle] → H+ [lipid particle] + oleate [lipid particle] + diglyceride (1-18:0, 2-18:1) [lipid particle]
   Genes: TGL5

497. TAG lipase (1-18:1, 2-18:1, 3-16:0), lipid particle (arm) (arm_r_3292)
   triglyceride (1-18:1, 2-18:1, 3-16:0) + H2O → pmet_r_3292  (lipid particle)
   Genes: LDH1 or TGL4 or TGL3 or TGL5

498. TAG lipase (1-18:1, 2-18:1, 3-16:0), lipid particle (No1) (r_3292No1)
   2.2584e-05 holo_prot_P38139 [cytoplasm] + pmet_r_3292 [lipid particle] → H+ [lipid particle] + palmitate [lipid particle] + diglyceride (1-18:1, 2-18:1) [lipid particle]
   Genes: LDH1

499. TAG lipase (1-18:1, 2-18:1, 3-16:0), lipid particle (No2) (r_3292No2)
   2.2584e-05 holo_prot_P36165 [cytoplasm] + pmet_r_3292 [lipid particle] → H+ [lipid particle] + palmitate [lipid particle] + diglyceride (1-18:1, 2-18:1) [lipid particle]
   Genes: TGL4

500. TAG lipase (1-18:1, 2-18:1, 3-16:0), lipid particle (No3) (r_3292No3)
   2.2584e-05 holo_prot_P40308 [cytoplasm] + pmet_r_3292 [lipid particle] → H+ [lipid particle] + palmitate [lipid particle] + diglyceride (1-18:1, 2-18:1) [lipid particle]
   Genes: TGL3

501. TAG lipase (1-18:1, 2-18:1, 3-16:0), lipid particle (No4) (r_3292No4)
   2.2584e-05 holo_prot_Q12043 [cytoplasm] + pmet_r_3292 [lipid particle] → H+ [lipid particle] + palmitate [lipid particle] + diglyceride (1-18:1, 2-18:1) [lipid particle]
   Genes: TGL5

502. TAG lipase (1-18:1, 2-18:1, 3-16:1), lipid particle (arm) (arm_r_3293)
   triglyceride (1-18:1, 2-18:1, 3-16:1) + H2O → pmet_r_3293  (lipid particle)
   Genes: LDH1 or TGL4 or TGL3 or TGL5

503. TAG lipase (1-18:1, 2-18:1, 3-16:1), lipid particle (No1) (r_3293No1)
   2.2584e-05 holo_prot_P38139 [cytoplasm] + pmet_r_3293 [lipid particle] → H+ [lipid particle] + palmitoleate [lipid particle] + diglyceride (1-18:1, 2-18:1) [lipid particle]
   Genes: LDH1

504. TAG lipase (1-18:1, 2-18:1, 3-16:1), lipid particle (No2) (r_3293No2)
   2.2584e-05 holo_prot_P36165 [cytoplasm] + pmet_r_3293 [lipid particle] → H+ [lipid particle] + palmitoleate [lipid particle] + diglyceride (1-18:1, 2-18:1) [lipid particle]
   Genes: TGL4

505. TAG lipase (1-18:1, 2-18:1, 3-16:1), lipid particle (No3) (r_3293No3)
   2.2584e-05 holo_prot_P40308 [cytoplasm] + pmet_r_3293 [lipid particle] → H+ [lipid particle] + palmitoleate [lipid particle] + diglyceride (1-18:1, 2-18:1) [lipid particle]
   Genes: TGL3

506. TAG lipase (1-18:1, 2-18:1, 3-16:1), lipid particle (No4) (r_3293No4)
   2.2584e-05 holo_prot_Q12043 [cytoplasm] + pmet_r_3293 [lipid particle] → H+ [lipid particle] + palmitoleate [lipid particle] + diglyceride (1-18:1, 2-18:1) [lipid particle]
   Genes: TGL5

507. TAG lipase (1-18:1, 2-18:1, 3-18:0), lipid particle (arm) (arm_r_3294)
   triglyceride (1-18:1, 2-18:1, 3-18:0) + H2O → pmet_r_3294  (lipid particle)
   Genes: LDH1 or TGL4 or TGL3 or TGL5

508. TAG lipase (1-18:1, 2-18:1, 3-18:0), lipid particle (No1) (r_3294No1)
   2.2584e-05 holo_prot_P38139 [cytoplasm] + pmet_r_3294 [lipid particle] → H+ [lipid particle] + stearate [lipid particle] + diglyceride (1-18:1, 2-18:1) [lipid particle]
   Genes: LDH1

509. TAG lipase (1-18:1, 2-18:1, 3-18:0), lipid particle (No2) (r_3294No2)
   2.2584e-05 holo_prot_P36165 [cytoplasm] + pmet_r_3294 [lipid particle] → H+ [lipid particle] + stearate [lipid particle] + diglyceride (1-18:1, 2-18:1) [lipid particle]
   Genes: TGL4